# RNA > regulation of transcription > MYB-related transcription factor family;RNA > processing

Organism: Chlamydomonas reinhardtii
Source: MapMan bin assignment (MapMan 3, JGI v5.5)

RNA > regulation of transcription > MYB-related transcription factor family;RNA > processing > splicing (1):
CHLRE_03g197350v5

Parent bin: RNA > regulation of transcription > MYB-related transcription factor family;RNA
Child terms with annotated genes: RNA > regulation of transcription > MYB-related transcription factor family;RNA > processing > splicing (1)
